Hopanoid biosynthesis in Kibdelosporangium aridum

Class: Secondary metabolite biosynthesis. Proteins placed by automatic annotation (unreviewed entries).

Other members. Genes: SAMN05661093_10111 (A0A1W2FY27), SAMN05661093_10988 (A0A1W2FZQ4), SAMN05661093_03828 (A0A1Y5XMB3)
